Organism: Setaria viridis
Source: PlantRegMap
Method: promoter motif matches that lie in conserved elements or pass the FunTFBS conservation filter

Targets with a functional binding site (FunTFBS) (6):
Sevir.1G172200 Sevir.1G204800 Sevir.2G252500 Sevir.5G460300 Sevir.8G109400 Sevir.9G519700

Targets with a motif in a conserved element (15):
Sevir.8G129100, Sevir.6G144900, Sevir.6G030400, Sevir.2G212100, Sevir.5G397600, Sevir.9G558400, Sevir.1G053200, Sevir.5G114600, Sevir.8G012200, Sevir.9G429300, Sevir.1G061400, Sevir.9G271700, Sevir.3G381400, Sevir.9G039600, Sevir.9G020300

Regulon: Sevir.9G467000 targets
